Organism: Mus musculus (translated from human by orthology)

Regulation collected from pathway and interaction resources:
- [this gene product] ([this gene product]) acts on [this gene product] [HINT, HPRD, HPRD-phos; PMID 23776206, 28345579, 34621593, 36116553, 11085925, 12860980]
- Cd74 (H-2 class II histocompatibility antigen gamma chain) acts on [this gene product] [Macrophage; PMID 14966190]
- H2-Aa (H-2 class II histocompatibility antigen, A-U alpha chain (Fragment)) acts on [this gene product] [Macrophage; PMID 14966190]
- H2-Aa (H-2 class II histocompatibility antigen, A-Q alpha chain (Fragment)) acts on [this gene product] [Macrophage; PMID 14966190]
- H2-Aa (H-2 class II histocompatibility antigen, A-K alpha chain) acts on [this gene product] [Macrophage; PMID 14966190]
- H2-Aa (H-2 class II histocompatibility antigen, A-R alpha chain) acts on [this gene product] [Macrophage; PMID 14966190]
- H2-Aa (H-2 class II histocompatibility antigen, A-F alpha chain) acts on [this gene product] [Macrophage; PMID 14966190]
- H2-Aa (H-2 class II histocompatibility antigen, A-S alpha chain) acts on [this gene product] [Macrophage; PMID 14966190]
- H2-Aa (H-2 class II histocompatibility antigen, A-B alpha chain) acts on [this gene product] [Macrophage; PMID 14966190]
- H2-Aa (H-2 class II histocompatibility antigen, A-D alpha chain) acts on [this gene product] [Macrophage; PMID 14966190]
- H2-DMa acts on [this gene product] [Macrophage; PMID 14966190]
- H2-DMb1 acts on [this gene product] [Macrophage; PMID 14966190]
- H2-DMb2 acts on [this gene product] [Macrophage; PMID 14966190]
- H2-Ea acts on [this gene product] [Macrophage; PMID 14966190]
- H2-Eb1 acts on [this gene product] [Macrophage; PMID 14966190]
- H2-Oa acts on [this gene product] [Macrophage; PMID 14966190]
- H2-Ob acts on [this gene product] [Macrophage; PMID 14966190]
- Hsp90aa1 (Heat shock protein HSP 90-alpha) activates [this gene product] [SIGNOR; PMID 24610907]
- Srpk2 activates [this gene product] [PhosphoSite, SIGNOR; PMID 28826672]
- Traf6 (TNF receptor-associated factor 6) activates [this gene product] [SIGNOR; PMID 24610907]
- Usp17lb (Ubiquitin carboxyl-terminal hydrolase 17-like protein B) inhibits [this gene product] [SIGNOR; PMID 24610907]
- Usp17ld (Ubiquitin carboxyl-terminal hydrolase 17-like protein D) inhibits [this gene product] [SIGNOR; PMID 24610907]
- Ar (Androgen receptor) regulates transcription of [this gene product] [HTRIdb; PMID 20610535]
- Foxp3 (Forkhead box protein P3) regulates transcription of [this gene product] [HTRIdb; PMID 20554955]
- Cleavage at Asp23 by [this gene product] [HPRD; PMID 12860980]
- Cleavage at Asp27 by [this gene product] [HPRD; PMID 12860980]
- Phosphorylation at Thr324 by Akt1 [PhosphoSite]
- Cleavage at Asn325 by [this gene product] [HPRD; PMID 11085925, 12860980]
- Binding partners, no direction known: Cst6 [HINT, IntAct; PMID 25630877, 33961781]; Mapt [BioGRID, HINT; PMID 25326800, 28826672]

Target: Lgmn
Identifier: O89017
Protein name: Legumain